Riboflavin biosynthesis in Microbacterium oryzae

Class: Cofactor biosynthesis. Proteins placed by automatic annotation (unreviewed entries).

Sub-pathway: 2-hydroxy-3-oxobutyl phosphate from D-ribulose 5-phosphate
Step 1 of 1: 3,4-dihydroxy-2-butanone-4-phosphate synthase (EC 4.1.99.12); GTP cyclohydrolase II (EC 3.5.4.25). Genes: ribA (D7D94_13325, A0A6I6DUB0)
  D-ribulose 5-phosphate = (2S)-2-hydroxy-3-oxobutyl phosphate + formate + H(+) [RHEA:18457]
  GTP + 4 H2O = 2,5-diamino-6-hydroxy-4-(5-phosphoribosylamino)-pyrimidine + formate + 2 phosphate + 3 H(+) [RHEA:23704]

Sub-pathway: 5-amino-6-(D-ribitylamino)uracil from GTP
Step 2 of 4: diaminohydroxyphosphoribosylaminopyrimidine deaminase (EC 3.5.4.26); 5-amino-6-(5-phosphoribosylamino)uracil reductase (EC 1.1.1.193). Genes: ribD (D7D94_13335, A0A6I6E2Y9)
  2,5-diamino-6-hydroxy-4-(5-phosphoribosylamino)-pyrimidine + H2O + H(+) = 5-amino-6-(5-phospho-D-ribosylamino)uracil + NH4(+) [RHEA:21868]
  5-amino-6-(5-phospho-D-ribitylamino)uracil + NADP(+) = 5-amino-6-(5-phospho-D-ribosylamino)uracil + NADPH + H(+) [RHEA:17845]

Sub-pathway: riboflavin from 2-hydroxy-3-oxobutyl phosphate and 5-amino-6-(D-ribitylamino)uracil
Step 1 of 2: 6,7-dimethyl-8-ribityllumazine synthase (EC 2.5.1.78). Genes: ribH (D7D94_13320, A0A6I6EAA5)
  (2S)-2-hydroxy-3-oxobutyl phosphate + 5-amino-6-(D-ribitylamino)uracil = 6,7-dimethyl-8-(1-D-ribityl)lumazine + phosphate + 2 H2O + H(+) [RHEA:26152]
